Organism: Zea mays
Source: MapMan bin assignment (MapMan store resource 537)

Genes assigned to this bin (3):
- LOC100273492 (P-loop containing nucleoside triphosphate hydrolase superfamily protein)
- LOC100280432 (uncharacterized LOC100280432)
- Zm00001d047980

MapMan bin: Cell division > cytokinesis > phragmoplast microtubule organization > microtubule-based motor protein (Kinesin-10)
Identifier: 13.4.3.4
Parent bin: Cell division > cytokinesis > phragmoplast microtubule organization
